A KEGG organism pathway
Organism: Henningerozyma blattae (Eukaryotes > Fungi > Ascomycetes > Saccharomycetes)
Projected from a reference pathway through KEGG orthologs, so not all of it need apply to this organism.

[Interactions and regulation (reference wiring, genes placed by orthology)]
TBLA0B05250 binds TBLA0A00670.
TBLA0F03780/TBLA0B08010 activates TBLA0A00670 by binding.
TBLA0F03780/TBLA0B08010 activates TBLA0F00160.

[Genes]
TBLA0G00540 (TBLA_0G00540): hypothetical protein [K12584; EC 3.6.1.59]
TBLA0A09660 (TBLA_0A09660): hypothetical protein [K12584; EC 3.6.1.59]
TBLA0B00180 (TBLA_0B00180): hypothetical protein [K07573]
TBLA0A03080 (TBLA_0A03080): hypothetical protein [K03679]
TBLA0H00160 (TBLA_0H00160): hypothetical protein [K03681]
TBLA0C06020 (TBLA_0C06020): hypothetical protein [K12586]
TBLA0J01240 (TBLA_0J01240): hypothetical protein [K12586]
TBLA0C04350 (TBLA_0C04350): hypothetical protein [K12587]
TBLA0B09550 (TBLA_0B09550): hypothetical protein [K12589]
TBLA0H02430 (TBLA_0H02430): hypothetical protein [K11600]
TBLA0F01670 (TBLA_0F01670): hypothetical protein [K12590]
TBLA0A10310 (TBLA_0A10310): hypothetical protein [K03678]
TBLA0D05070 (TBLA_0D05070): hypothetical protein [K12585; EC 3.1.13.-]
TBLA0A07170 (TBLA_0A07170): hypothetical protein [K12591; EC 3.1.13.-]
TBLA0I02290 (TBLA_0I02290): hypothetical protein [K12594]
TBLA0B08530 (TBLA_0B08530): hypothetical protein [K03514; EC 2.7.7.19]
TBLA0A07840 (TBLA_0A07840): hypothetical protein [K12596]
TBLA0F01890 (TBLA_0F01890): hypothetical protein [K12597]
TBLA0J01250 (TBLA_0J01250): hypothetical protein [K12597]
TBLA0F01280 (TBLA_0F01280): hypothetical protein [K12598; EC 5.6.2.6]
TBLA0A06360 (TBLA_0A06360): hypothetical protein [K12599; EC 5.6.2.6]
TBLA0B04990 (TBLA_0B04990): hypothetical protein [K12600]
TBLA0I03300 (TBLA_0I03300): hypothetical protein [K12601]
TBLA0A04660 (TBLA_0A04660): hypothetical protein [K12603; EC 3.1.13.4]
TBLA0F00220 (TBLA_0F00220): hypothetical protein [K12604]
TBLA0E00510 (TBLA_0E00510): hypothetical protein [K12605]
TBLA0D04270 (TBLA_0D04270): hypothetical protein [K12580]
TBLA0H01490 (TBLA_0H01490): hypothetical protein [K12580]
TBLA0J01370 (TBLA_0J01370): hypothetical protein [K10643; EC 2.3.2.27]
TBLA0F00160 (TBLA_0F00160): hypothetical protein [K12581]
TBLA0A07900 (TBLA_0A07900): hypothetical protein [K12606]
TBLA0D02530 (TBLA_0D02530): hypothetical protein [K12608]
TBLA0A05290 (TBLA_0A05290): hypothetical protein [K12609]
TBLA0F03780 (TBLA_0F03780): hypothetical protein [K13126]
TBLA0B08010 (TBLA_0B08010): hypothetical protein [K13126]
TBLA0B05250 (TBLA_0B05250): hypothetical protein [K12571; EC 3.1.13.4]
TBLA0A00670 (TBLA_0A00670): hypothetical protein [K12572]
TBLA0I00120 (TBLA_0I00120): hypothetical protein [K12612]
TBLA0C05550 (TBLA_0C05550): hypothetical protein [K12613; EC 3.6.1.62]
TBLA0F02360 (TBLA_0F02360): hypothetical protein [K12614; EC 5.6.2.7]
TBLA0A01340 (TBLA_0A01340): hypothetical protein [K12615]
TBLA0F04170 (TBLA_0F04170): hypothetical protein [K12617]
TBLA0G02750 (TBLA_0G02750): hypothetical protein [K12618; EC 3.1.13.-]
TBLA0A09480 (TBLA_0A09480): hypothetical protein [K12619; EC 3.1.13.-]
TBLA0D05620 (TBLA_0D05620): hypothetical protein [K12620]
TBLA0B08120 (TBLA_0B08120): hypothetical protein [K12621]
TBLA0E04630 (TBLA_0E04630): hypothetical protein [K12622]
TBLA0I00350 (TBLA_0I00350): hypothetical protein [K12623]
TBLA0A08590 (TBLA_0A08590): hypothetical protein [K12624]
TBLA0A06450 (TBLA_0A06450): hypothetical protein [K12625]
TBLA0B01090 (TBLA_0B01090): hypothetical protein [K12626]
TBLA0H02350 (TBLA_0H02350): hypothetical protein [K12627]
TBLA0C06650 (TBLA_0C06650): hypothetical protein [K01689; EC 4.2.1.11]
TBLA0E01540 (TBLA_0E01540): hypothetical protein [K01689; EC 4.2.1.11]
TBLA0G01660 (TBLA_0G01660): hypothetical protein [K00850; EC 2.7.1.11]
TBLA0B05760 (TBLA_0B05760): hypothetical protein [K00850; EC 2.7.1.11]
TBLA0B02210 (TBLA_0B02210): hypothetical protein [K04043]
TBLA0I02730 (TBLA_0I02730): hypothetical protein [K04043]
TBLA0B00580 (TBLA_0B00580): hypothetical protein [K04077; EC 5.6.1.7]
TBLA0G03000 (TBLA_0G03000): hypothetical protein [K04077; EC 5.6.1.7]

Name of this pathway: RNA degradation - Henningerozyma blattae
KEGG pathway tbl03018
Class: Genetic Information Processing > Folding, sorting and degradation
